Organism: Lolium perenne
Source: MapMan bin assignment (PLAZA 5.0)

Lysine acetyltransferase (1):
V3.Lp_chr1_0G14322

MapMan bin: Photosynthesis > photophosphorylation > photosystem II > photosynthetic acclimation > regulatory acetylation
Identifier: 1.1.1.5.2
Parent bin: Photosynthesis > photophosphorylation > photosystem II > photosynthetic acclimation
Child terms with annotated genes: Photosynthesis > photophosphorylation > photosystem II > photosynthetic acclimation > regulatory acetylation > lysine acetyltransferase (NSI) (1)
